Organism: Cardamine hirsuta
Source: MapMan bin assignment (PLAZA 5.0)

Polypeptide (10):
CARHR039860, CARHR028610, CARHR292860, CARHR080600, CARHR245680, CARHR036690, CARHR180930, CARHR236230, CARHR245690, CARHR017460

Receptor (2):
CARHR010090, CARHR095180

MapMan bin: Phytohormone action > signalling peptides > NCRP (non-cysteine-rich-peptide) category > PIP/PIPL-peptide activity
Identifier: 11.10.1.1
Parent bin: Phytohormone action > signalling peptides > NCRP (non-cysteine-rich-peptide) category
Child terms with annotated genes: Phytohormone action > signalling peptides > NCRP (non-cysteine-rich-peptide) category > PIP/PIPL-peptide activity > PIP/PIPL-precursor polypeptide (10); Phytohormone action > signalling peptides > NCRP (non-cysteine-rich-peptide) category > PIP/PIPL-peptide activity > PIP/PIPL peptide receptor (RLK7) (2)
